Molybdopterin biosynthesis in Natrarchaeobius halalkaliphilus

Class: Cofactor biosynthesis. Proteins placed by automatic annotation (unreviewed entries).

Member: GTP 3',8-cyclase (EC 4.1.99.22). Genes: moaA (EA462_04100, A0A3N6M762)
  GTP + AH2 + S-adenosyl-L-methionine = (8S)-3',8-cyclo-7,8-dihydroguanosine 5'-triphosphate + 5'-deoxyadenosine + L-methionine + A + H(+) [RHEA:49576]
Member: cyclic pyranopterin monophosphate synthase (EC 4.6.1.17). Genes: moaC (EA462_08025, A0A3N6LPA5)
  (8S)-3',8-cyclo-7,8-dihydroguanosine 5'-triphosphate = cyclic pyranopterin phosphate + diphosphate [RHEA:49580]
Other members. Genes: EA462_11700 (A0A3N6LKB0), EA462_01065 (A0A3N6PA99)
